Biosynthesis of various siderophores - Pseudomonas yamanorum
KEGG pathway pym00975
Organism: Pseudomonas yamanorum (Prokaryotes > Bacteria > other Gammaproteobacteria > Pseudomonas)
Genes are placed on KEGG's reference pathway by orthology. The organism may not use every step.
Class: Metabolism > Biosynthesis of other secondary metabolites

## Reactions
- N6-Hydroxy-L-lysine => N6-Acetyl-N6-hydroxy-L-lysine. Acetyl-CoA + N6-Hydroxy-L-lysine <=> CoA + N6-Acetyl-N6-hydroxy-L-lysine (R03168, EC 2.3.1.102). Catalysed by acetyl CoA:N6-hydroxylysine acetyl transferase: AK972_1696.
- Links L-Aspartate 4-semialdehyde and L-2,4-Diaminobutanoate. L-Glutamate + L-Aspartate 4-semialdehyde <=> 2-Oxoglutarate + L-2,4-Diaminobutanoate (R06977, EC 2.6.1.76). Catalysed by diaminobutyrate-2-oxoglutarate transaminase: AK972_1706.
